Protein homeostasis > protein quality control > cytosolic  Hsp70 chaperone system > co-chaperone (Hsp40)
Citrus clementina, MapMan bin assignment (PLAZA 5.0)

Identifier: 19.1.5.2
Parent bin: Protein homeostasis > protein quality control > cytosolic  Hsp70 chaperone system

Genes assigned to this bin (12):
Ciclev10016621m.g, LOC18033893, LOC18035025, LOC18038666, LOC18040144, LOC18042341, LOC18047778, LOC18048656, LOC18050742, LOC18051830, LOC18052272, LOC18055305
